EMBL GEMs Legionella moravica DSM 19234: Transport, extracellular
Organism: Legionella moravica DSM 19234
29 reactions and 14 genes.
The model file names no subsystems; reactions are grouped by the subsystem or pathway that their identifiers have in BiGG, VMH, KEGG or MetaCyc, so a group may be only a fragment of its pathway.

1. Acetaldehyde reversible transport (ACALDt)
   Acetaldehyde [extracellular space] <=> Acetaldehyde [cytosol]
   Genes: none (spontaneous)

2. 2 oxoglutarate reversible transport via symport (AKGt2r)
   2-Oxoglutarate [extracellular space] + H+ [extracellular space] <=> 2-Oxoglutarate [cytosol] + H+ [cytosol]
   Genes: WP_028384075.1 or WP_028384913.1

3. L arganine reversible transport via proton symport (ARGt2r)
   L-Arginine [extracellular space] + H+ [extracellular space] => L-Arginine [cytosol] + H+ [cytosol]
   Genes: WP_028384071.1 or WP_035922319.1

4. Aspartate transport via proton symport (2 H) (ASPt2_2)
   L-Aspartate [extracellular space] + 2 H+ [extracellular space] => L-Aspartate [cytosol] + 2 H+ [cytosol]
   Genes: WP_028384396.1

5. Benzoate transport (diffusion) (BZt)
   Benzoate [extracellular space] <=> Benzoate [cytosol]
   Genes: none (spontaneous)

6. CO2 transporter via diffusion (CO2t)
   CO2 [extracellular space] <=> CO2 [cytosol]
   Genes: none (spontaneous)

7. D lactate transport via proton symport (D_LACt2)
   H+ [extracellular space] + D-Lactate [extracellular space] <=> H+ [cytosol] + D-Lactate [cytosol]

8. Ethanolamine transport via diffusion  extracellular (ETHAt)
   Ethanolamine [extracellular space] <=> Ethanolamine [cytosol]

9. Fumarate transport via proton symport (2 H) (FUMt2_2)
   Fumarate [extracellular space] + 2 H+ [extracellular space] => Fumarate [cytosol] + 2 H+ [cytosol]
   Genes: WP_028384396.1

10. D-glucose transport in via proton symport (GLCt2)
   D-Glucose [extracellular space] + H+ [extracellular space] => D-Glucose [cytosol] + H+ [cytosol]
   Genes: WP_028383476.1

11. Glyceraldehyde facilitated diffusion (GLYALDt)
   D-Glyceraldehyde [extracellular space] <=> D-Glyceraldehyde [cytosol]

12. H2O transport via diffusion (H2Ot)
   H2O [extracellular space] <=> H2O [cytosol]
   Genes: none (spontaneous)

13. H2St
   Hydrogen sulfide [extracellular space] <=> Hydrogen sulfide [cytosol]
   Genes: none (spontaneous)

14. Potassium reversible transport  via proton symport (Kt2r)
   H+ [extracellular space] + Potassium [extracellular space] => H+ [cytosol] + Potassium [cytosol]
   Genes: WP_028384627.1 or WP_028385130.1

15. Lactose transport via proton symport (LCTSt)
   H+ [extracellular space] + Lactose [extracellular space] <=> H+ [cytosol] + Lactose [cytosol]

16. Malate transport via proton symport (2 H) (MALt2_2)
   2 H+ [extracellular space] + L-Malate [extracellular space] => 2 H+ [cytosol] + L-Malate [cytosol]
   Genes: WP_028384396.1

17. D mannose transport in via proton symport (MANt2)
   H+ [extracellular space] + D-Mannose [extracellular space] => H+ [cytosol] + D-Mannose [cytosol]
   Genes: WP_028385088.1

18. Ammonia reversible transport (NH4t)
   Ammonium [extracellular space] <=> Ammonium [cytosol]
   Genes: none (spontaneous)

19. O2 transport  diffusion (O2t)
   O2 [extracellular space] <=> O2 [cytosol]
   Genes: none (spontaneous)

20. Phosphate reversible transport via symport (PIt2r)
   H+ [extracellular space] + Phosphate [extracellular space] <=> H+ [cytosol] + Phosphate [cytosol]
   Genes: WP_028383716.1

21. L proline reversible transport via proton symport (PROt2r)
   H+ [extracellular space] + L-Proline [extracellular space] <=> H+ [cytosol] + L-Proline [cytosol]
   Genes: WP_028384302.1

22. Putrescine/ornithine antiporter (PTRCORNt7)
   Ornithine [cytosol] + Putrescine [extracellular space] <=> Putrescine [cytosol] + Ornithine [extracellular space]
   Genes: WP_028383473.1 or WP_028384915.1

23. Putrescine transport in via proton symport, reversible (PTRCt2)
   H+ [extracellular space] + Putrescine [extracellular space] => H+ [cytosol] + Putrescine [cytosol]
   Genes: WP_028383473.1

24. Spermidine transport out via proton antiport (SPMDt3)
   Spermidine [cytosol] + H+ [extracellular space] => H+ [cytosol] + Spermidine [extracellular space]
   Genes: WP_028385517.1

25. Succinate transport via proton symport (2 H) (SUCCt2_2)
   2 H+ [extracellular space] + Succinate [extracellular space] => 2 H+ [cytosol] + Succinate [cytosol]
   Genes: WP_028384396.1

26. Succinate transport via proton symport (SUCCt2r)
   H+ [extracellular space] + Succinate [extracellular space] <=> H+ [cytosol] + Succinate [cytosol]
   Genes: WP_028384913.1

27. Thiamine transport in via proton symport (THMt2)
   H+ [extracellular space] + Thiamin [extracellular space] => H+ [cytosol] + Thiamin [cytosol]

28. Urea transport via facilitate diffusion (UREAt)
   Urea [extracellular space] <=> Urea [cytosol]

29. Xanthine reversible transport (XANt)
   Xanthine [extracellular space] <=> Xanthine [cytosol]

Genes: WP_028384075.1, WP_028384913.1, WP_028384071.1, WP_035922319.1, WP_028384396.1, WP_028383476.1, WP_028384627.1, WP_028385130.1, WP_028385088.1, WP_028383716.1, WP_028384302.1, WP_028383473.1, WP_028384915.1, WP_028385517.1